Glycerolipid metabolism in Fasciola gigantica

Class: Lipid metabolism. Proteins placed by automatic annotation (unreviewed entries).

Other members. Genes: FGIG_06565 (A0A504YRG7)
